# Glutathione metabolism - Seohaeicola saemankumensis ac14
KEGG pathway ssak00480
Organism: Seohaeicola saemankumensis ac14
Genes are placed on KEGG's reference pathway by orthology. The organism may not use every step.
Only part of this genome's gene assignments is listed here.
Class: Metabolism > Metabolism of other amino acids

Reactions:
gamma-L-Glutamyl-L-cysteine => Glutathione. ATP + gamma-L-Glutamyl-L-cysteine + Glycine <=> ADP + Orthophosphate + Glutathione (R00497, EC 6.3.2.3). Catalysed by glutathione synthase: gshB (ABWH93_16110).
NADPH + Glutathione disulfide => NADP+ + Glutathione. 2 Glutathione + NADP+ <=> Glutathione disulfide + NADPH + H+ (R00115, EC 1.8.1.7). Catalysed by glutathione reductase (NADPH): gor (ABWH93_19035).
